Nitrate reduction (assimilation) in Mycobacterium conspicuum

Class: Nitrogen metabolism. Proteins placed by automatic annotation (unreviewed entries).

Member: assimilatory sulfite reductase (ferredoxin) (EC 1.8.7.1). Genes: nirB (MCNS_00660, A0A7I7Y7A5)
  hydrogen sulfide + 6 oxidized [2Fe-2S]-[ferredoxin] + 3 H2O = sulfite + 6 reduced [2Fe-2S]-[ferredoxin] + 7 H(+) [RHEA:23132]
